Organism: Trifolium pratense
Source: MapMan bin assignment (PLAZA 5.0)

Genes assigned to this bin (1):
- TPR.G13098

MapMan bin: Coenzyme metabolism > iron-sulfur cluster assembly machinery > cytosolic CIA system > assembly phase > scaffold protein (NBP35)
Identifier: 7.11.3.1.2
Parent bin: Coenzyme metabolism > iron-sulfur cluster assembly machinery > cytosolic CIA system > assembly phase
